PpGpp biosynthesis in Paenibacillus paeoniae

Class: Purine metabolism. Proteins placed by automatic annotation (unreviewed entries).

Sub-pathway: ppGpp from GTP
Step 1 of 2: GTP diphosphokinase (EC 2.7.6.5). Genes: DX130_02480 (A0A371PIB8)
  GTP + ATP = guanosine 3'-diphosphate 5'-triphosphate + AMP [RHEA:22088]

Not placed at a step:
Other members. Genes: DX130_21985 (A0A371P6T1), DX130_10800 (A0A371PNV7)
